# Lipopolysaccharide biosynthesis - Agrilutibacter terrestris
KEGG pathway lsx00540
Organism: Agrilutibacter terrestris (Prokaryotes > Bacteria > other Gammaproteobacteria > Agrilutibacter)
The steps and any description are KEGG's general ones. This genome's genes are matched to them by orthology.
Class: Metabolism > Glycan biosynthesis and metabolism

Lipopolysaccharide (LPS) is the major component of the outer membrane of Gram-negative bacteria consisting of three domains: a hydrophobic anchor called lipid A, a non-repeating core oligosaccharide (OS) and a repetitive glycan polymer called O-antigen or O-polysaccharide (O-PS). The enzymes for the biosynthesis of lipid A are well conserved among Gram-negative bacterial species. The core OS connecting lipid A with O-antigen is divided into inner and outer parts. Five core types, K-12 and R1-R4, are identified in Escherichia coli, with the common inner part composed of Kdo (ketodeoxyoctulosonic acid) and Hep (heptose) residues and the outer part made of various sugar residues. O-antigen is the most variable part used for serotyping of pathogenic Escherichia coli, where about 170 types are known. All three domains are involved in toxicity, pathogenicity, antimicrobial resistance and other activities.

## KDO2-lipid A biosynthesis, Raetz pathway, LpxL-LpxM type (module M00060, partly present)
1) UDP-N-acetyl-alpha-D-glucosamine => UDP-3-O-(3-hydroxytetradecanoyl)-N-acetylglucosamine. (3R)-3-Hydroxytetradecanoyl-[acyl-carrier protein] + UDP-N-acetyl-alpha-D-glucosamine <=> Acyl-carrier protein + UDP-3-O-(3-hydroxytetradecanoyl)-N-acetylglucosamine (R04567, EC 2.3.1.129). Catalysed by UDP-N-acetylglucosamine acyltransferase: lpxA (H8B22_12255).
2) UDP-3-O-(3-hydroxytetradecanoyl)-N-acetylglucosamine => UDP-3-O-(3-hydroxytetradecanoyl)-D-glucosamine. UDP-3-O-(3-hydroxytetradecanoyl)-N-acetylglucosamine + H2O <=> UDP-3-O-(3-hydroxytetradecanoyl)-D-glucosamine + Acetate (R04587, EC 3.5.1.108). Catalysed by UDP-3-O-[3-hydroxymyristoyl] N-acetylglucosamine deacetylase: H8B22_03730.
3) UDP-3-O-(3-hydroxytetradecanoyl)-D-glucosamine => UDP-2,3-bis(3-hydroxytetradecanoyl)glucosamine. UDP-3-O-(3-hydroxytetradecanoyl)-D-glucosamine + (3R)-3-Hydroxytetradecanoyl-[acyl-carrier protein] <=> UDP-2,3-bis(3-hydroxytetradecanoyl)glucosamine + Acyl-carrier protein (R04550, EC 2.3.1.191). Catalysed by UDP-3-O-[3-hydroxymyristoyl] glucosamine N-acyltransferase: lpxD (H8B22_12265).
4) UDP-2,3-bis(3-hydroxytetradecanoyl)glucosamine => Lipid X. UDP-2,3-bis(3-hydroxytetradecanoyl)glucosamine + H2O <=> UMP + Lipid X (R04549, EC 3.6.1.54). Catalysed by UDP-2,3-diacylglucosamine hydrolase: lpxH (H8B22_10710).
5) UDP-2,3-bis(3-hydroxytetradecanoyl)glucosamine + Lipid X => Lipid A disaccharide. UDP-2,3-bis(3-hydroxytetradecanoyl)glucosamine + Lipid X <=> UDP + Lipid A disaccharide (R04606, EC 2.4.1.182). Catalysed by lipid-A-disaccharide synthase: lpxB (H8B22_12250).
6) Lipid A disaccharide => 2,3,2'3'-Tetrakis(3-hydroxytetradecanoyl)-D-glucosaminyl-1,6-beta-D-glucosamine 1,4'-bisphosphate. ATP + Lipid A disaccharide <=> ADP + 2,3,2'3'-Tetrakis(3-hydroxytetradecanoyl)-D-glucosaminyl-1,6-beta-D-glucosamine 1,4'-bisphosphate (R04657, EC 2.7.1.130). Catalysed by tetraacyldisaccharide 4'-kinase: H8B22_01365.
7) 2,3,2'3'-Tetrakis(3-hydroxytetradecanoyl)-D-glucosaminyl-1,6-beta-D-glucosamine 1,4'-bisphosphate => 3-Deoxy-D-manno-octulosonyl-lipid IV(A). 2,3,2'3'-Tetrakis(3-hydroxytetradecanoyl)-D-glucosaminyl-1,6-beta-D-glucosamine 1,4'-bisphosphate + CMP-3-deoxy-D-manno-octulosonate <=> 3-Deoxy-D-manno-octulosonyl-lipid IV(A) + CMP (R04658, EC 2.4.99.12). Catalysed by 3-deoxy-D-manno-octulosonic-acid transferase: waaA (H8B22_04910).
8) 3-Deoxy-D-manno-octulosonyl-lipid IV(A) => KDO2-lipid IVA. 3-Deoxy-D-manno-octulosonyl-lipid IV(A) + CMP-3-deoxy-D-manno-octulosonate <=> KDO2-lipid IVA + CMP (R05074, EC 2.4.99.13). Catalysed by 3-deoxy-D-manno-octulosonic-acid transferase: waaA.
9) KDO2-lipid IVA => Lauroyl-KDO2-lipid IV(A). Dodecanoyl-[acyl-carrier protein] + KDO2-lipid IVA <=> Lauroyl-KDO2-lipid IV(A) + Acyl-carrier protein (R05146, EC 2.3.1.241). Catalysed by Kdo2-lipid IVA lauroyltransferase/acyltransferase: lpxL (H8B22_04915), H8B22_08910.
10) Lauroyl-KDO2-lipid IV(A) => KDO2-lipid A. Reaction R05075. No gene is listed for this step.

## Further reactions
1-Dephospho-KDO2-lipid A => 1-PEtN-KDO2-lipid A. Phosphatidylethanolamine + 1-Dephospho-KDO2-lipid A <=> Diacylglycerol + 1-PEtN-KDO2-lipid A (R12202, EC 2.7.8.43). Catalysed by lipid A ethanolaminephosphotransferase: H8B22_06310.
3-Deoxy-D-manno-octulosonyl-lipid IV(A) => 4-O-Phospho-alpha-Kdo-(2->6)-lipid IVA. 3-Deoxy-D-manno-octulosonyl-lipid IV(A) + ATP <=> 4-O-Phospho-alpha-Kdo-(2->6)-lipid IVA + ADP (R09767, EC 2.7.1.166). Catalysed by 3-deoxy-D-manno-octulosonic acid kinase: H8B22_01985.
KDO2-lipid A => KDO2-lipid A 1-(2-aminoethyl diphosphate). Phosphatidylethanolamine + KDO2-lipid A <=> Diacylglycerol + KDO2-lipid A 1-(2-aminoethyl diphosphate) (R11555, EC 2.7.8.43). Catalysed by lipid A ethanolaminephosphotransferase: H8B22_06310.
KDO2-lipid A 1-(2-aminoethyl diphosphate) => KDO2-lipid A 1,4'-bis(2-aminoethyl diphosphate). Phosphatidylethanolamine + KDO2-lipid A 1-(2-aminoethyl diphosphate) <=> Diacylglycerol + KDO2-lipid A 1,4'-bis(2-aminoethyl diphosphate) (R11557, EC 2.7.8.43). Catalysed by lipid A ethanolaminephosphotransferase: H8B22_06310.
Octadecanoyl-[acyl-carrier protein] + H. pylori KDO2-lipid IVA <=> Stearoyl-KDO2-lipid IVA + Acyl-carrier protein (R12193, EC 2.3.1.-). Catalysed by Kdo2-lipid IVA lauroyltransferase/acyltransferase: lpxL, H8B22_08910.
3-Deoxy-D-manno-octulosonyl-lipid IV(A) + CMP-3-deoxy-D-manno-octulosonate <=> Di[3-deoxy-D-manno-octulosonyl]-lipid IV(A) + CMP (R06285, EC 2.4.99.13). Catalysed by 3-deoxy-D-manno-octulosonic-acid transferase: waaA.

## Compounds on the reference map, across all species
UDP-N-acetyl-alpha-D-glucosamine; Acyl-carrier protein; 3-Deoxy-D-manno-octulosonate; Octadecanoyl-[acyl-carrier protein]; CMP-3-deoxy-D-manno-octulosonate; UDP-2,3-bis(3-hydroxytetradecanoyl)glucosamine; UDP-3-O-(3-hydroxytetradecanoyl)-N-acetylglucosamine; Lipid X; 2,3,2'3'-Tetrakis(3-hydroxytetradecanoyl)-D-glucosaminyl-1,6-beta-D-glucosamine 1,4'-bisphosphate; Lipid A disaccharide; Dodecanoyl-[acyl-carrier protein]; Tetradecanoyl-[acp]; UDP-3-O-(3-hydroxytetradecanoyl)-D-glucosamine; 3-Deoxy-D-manno-octulosonyl-lipid IV(A); KDO2-lipid IVA; KDO2-lipid A; Lauroyl-KDO2-lipid IV(A); ADP-L-glycero-beta-D-manno-heptose; Undecaprenyl phosphate alpha-L-Ara4N; 4-O-Phospho-alpha-Kdo-(2->6)-lipid IVA; Lipid IIA; alpha-Kdo-(2->4)-alpha-Kdo-(2->6)-[4-P-L-Ara4N]-lipid A; (9Z)-Hexadec-9-enoyl-KDO2-lipid IV(A); KDO2-lipid A 1-diphosphate; PEtN-KDO2-lipid A; KDO2-lipid A 1-(2-aminoethyl diphosphate); KDO2-lipid A 1,4'-bis(2-aminoethyl diphosphate); Lipid IVB; Deacyl-lipid IVB; Deacyl-lipid IVA; H. pylori KDO2-lipid A; Palmitoleoyl-myristoyl-KDO2-lipid A; 3'-O-Deacylated KDO2-lipid A; C16-KDO2-lipid A; 1-Dephospho-KDO2-lipid A; 1-PEtN-KDO2-lipid A; 1-PEtN-KDO-lipid A; 4'-Dephosphorylated 1-PEtN-KDO-lipid A; H. pylori KDO-lipid A; Stearoyl-KDO2-lipid IVA; Lipid IIB; (S)-2-Hydroxymyristate-modified lipid A; H. pylori KDO2-lipid IVA

## Related pathways
Amino sugar and nucleotide sugar metabolism; Biosynthesis of various nucleotide sugars
